Organism: Physcomitrium patens
Source: MapMan bin assignment (PLAZA 5.0)

Genes assigned to this bin (2):
- LOC112291743 (PX domain-containing protein EREL2)
- LOC112293902 (PX domain-containing protein EREL1)

MapMan bin: Vesicle trafficking > post-Golgi trafficking > vesicle tethering > RAB5-RAB7-dependent pathway > RAB5 canonical effector (EREX)
Identifier: 22.3.4.5.3
Parent bin: Vesicle trafficking > post-Golgi trafficking > vesicle tethering > RAB5-RAB7-dependent pathway
